MapMan bin: Cell wall organisation > pectin > homogalacturonan > biosynthesis > methyltransferase (CGR)
Species: Magnolia biondii
Database: MapMan bin assignment (PLAZA 5.0)
Identifier: 21.3.1.1.3
Parent bin: Cell wall organisation > pectin > homogalacturonan > biosynthesis

Genes assigned to this bin (1):
- MBI16_g09815_MAGBIO
